Tetrahydrofolate interconversion in Mariprofundus micogutta

Class: One-carbon metabolism. Proteins placed by automatic annotation (unreviewed entries).

Member: glycine hydroxymethyltransferase (EC 2.1.2.1). Genes: glyA (MMIC_P1669, A0A1L8CP45)
  (6R)-5,10-methylene-5,6,7,8-tetrahydrofolate + glycine + H2O = (6S)-5,6,7,8-tetrahydrofolate + L-serine [RHEA:15481]
Member: methylenetetrahydrofolate reductase (NADH) (EC 1.5.1.54); methylenetetrahydrofolate reductase [NAD(P)H] (EC 1.5.1.20). Genes: MMIC_P0894 (A0A1L8CLZ9)
  (6S)-5-methyl-5,6,7,8-tetrahydrofolate + NAD(+) = (6R)-5,10-methylene-5,6,7,8-tetrahydrofolate + NADH + H(+) [RHEA:19821]
Member: methenyltetrahydrofolate cyclohydrolase (EC 3.5.4.9); methylenetetrahydrofolate dehydrogenase (NADP(+)) (EC 1.5.1.5). Genes: folD (MMIC_P1039, A0A1L8CME2)
  (6R)-5,10-methenyltetrahydrofolate + H2O = (6R)-10-formyltetrahydrofolate + H(+) [RHEA:23700]
  (6R)-5,10-methylene-5,6,7,8-tetrahydrofolate + NADP(+) = (6R)-5,10-methenyltetrahydrofolate + NADPH [RHEA:22812]
